# Protein modification > phosphorylation > CMGC protein kinase superfamily > CK-II protein kinase heterodimer

Organism: Malus domestica
Source: MapMan bin assignment (PLAZA 5.0)

Protein modification > phosphorylation > CMGC protein kinase superfamily > CK-II protein kinase heterodimer > catalytic subunit alpha (6):
MD08G1087400, MD15G1295000, MD15G1293600, MD15G1072400, MD02G1183300, MD02G1182400

Protein modification > phosphorylation > CMGC protein kinase superfamily > CK-II protein kinase heterodimer > regulatory subunit beta (6):
MD01G1173300, MD02G1221400, MD04G1054100, MD06G1044800, MD07G1094900, MD07G1240200

Identifier: 18.4.3.9
Parent bin: Protein modification > phosphorylation > CMGC protein kinase superfamily
Child terms with annotated genes: Protein modification > phosphorylation > CMGC protein kinase superfamily > CK-II protein kinase heterodimer > catalytic subunit alpha (6); Protein modification > phosphorylation > CMGC protein kinase superfamily > CK-II protein kinase heterodimer > regulatory subunit beta (6)
